A KEGG organism pathway
Organism: Celerinatantimonas diazotrophica (Prokaryotes > Bacteria > other Gammaproteobacteria > Celerinatantimonas)
Genes are placed on KEGG's reference pathway by orthology. The organism may not use every step.

Reactions
* D-Glucose 1-phosphate => dTDP-glucose. dTTP + D-Glucose 1-phosphate <=> Diphosphate + dTDP-glucose (R02328, EC 2.7.7.24). Catalysed by glucose-1-phosphate thymidylyltransferase: rffH (CEDIAZO_02899).
* dTDP-glucose => dTDP-4-oxo-6-deoxy-D-glucose. dTDP-glucose <=> dTDP-4-oxo-6-deoxy-D-glucose + H2O (R06513, EC 4.2.1.46). Catalysed by dTDP-glucose 4,6-dehydratase: rffG (CEDIAZO_02900).

Name of this pathway: Acarbose and validamycin biosynthesis - Celerinatantimonas diazotrophica
KEGG pathway cdiz00525
Class: Metabolism > Biosynthesis of other secondary metabolites
